# Carbapenem biosynthesis - Jeongeupia wiesaeckerbachi
KEGG pathway jwk00332
Organism: Jeongeupia wiesaeckerbachi (Prokaryotes > Bacteria > Betaproteobacteria > Jeongeupia)
The steps and any description are KEGG's general ones. This genome's genes are matched to them by orthology.
Only part of this genome's gene assignments is listed here.
Class: Metabolism > Biosynthesis of other secondary metabolites

[Reactions]
  L-Glutamate => L-Glutamyl 5-phosphate. ATP + L-Glutamate <=> ADP + L-Glutamyl 5-phosphate (R00239, EC 2.7.2.11). Catalysed by glutamate 5-kinase: proB (R0382_001113).
